Gluconeogenesis in Sphingomonas baiyangensis

Class: Carbohydrate biosynthesis. Proteins placed by automatic annotation (unreviewed entries).

Member: glucose-6-phosphate isomerase (EC 5.3.1.9). Genes: pgi (FBR43_00440, A0A4U1L7D5)
  alpha-D-glucose 6-phosphate = beta-D-fructose 6-phosphate [RHEA:11816]
Member: triose-phosphate isomerase (EC 5.3.1.1). Genes: tpiA (FBR43_05760, A0A4U1L0P8)
  D-glyceraldehyde 3-phosphate = dihydroxyacetone phosphate [RHEA:18585]
Member: phosphoenolpyruvate carboxykinase (ATP) (EC 4.1.1.49). Genes: pckA (FBR43_08600, A0A4V5PUM5)
  oxaloacetate + ATP = phosphoenolpyruvate + ADP + CO2 [RHEA:18617]
